Oxidative phosphorylation in Terrilactibacillus tamarindi

Class: Energy metabolism. Proteins placed by automatic annotation (unreviewed entries).

Member: cytochrome-c oxidase (EC 7.1.1.9). Genes: qoxB (GMB86_02480, A0A6N8CLP3)
  4 Fe(II)-[cytochrome c] + O2 + 8 H(+)(in) = 4 Fe(III)-[cytochrome c] + 2 H2O + 4 H(+)(out) [RHEA:11436]
  2 a quinol + O2 = 2 a quinone + 2 H2O [RHEA:55376]
